Oxalate degradation in Micromonospora pisi

Class: Metabolic intermediate degradation. Proteins placed by automatic annotation (unreviewed entries).

Sub-pathway: CO(2) and formate from oxalate
Step 1 of 2: formyl-CoA transferase (EC 2.8.3.16). Genes: frc (BDK92_0315, A0A495JCK0)
  formyl-CoA + oxalate = oxalyl-CoA + formate [RHEA:16545]
